One subsystem of 36807.3 (emmamglass/ProbioticsAndWomensHealth), a genome-scale metabolic model of Microbacterium laevaniformans: 6 reactions and 2 genes.
The model file names no subsystems; reactions are grouped by the subsystem or pathway that their identifiers have in BiGG, VMH, KEGG or MetaCyc, so a group may be only a fragment of its pathway.
The model names genes by KEGG entries, such as sch:Sphch_3450. These are probably homologs, not this organism's own genes.

- 5,6-DHET -> 5,6-EET + H2O in the cytosol. 5,6-EET hydrolase (EC 3.3.2.10), encoded by sch:Sphch_3450.
- 11,12-DHET -> 11,12-EET + H2O in the cytosol. 11,12-EET hydrolase (EC 3.3.2.10), encoded by sch:Sphch_3450.
- 8,9-DHET -> 8,9-EET + H2O in the cytosol. 8,9-EET hydrolase (EC 3.3.2.10), encoded by sch:Sphch_3450.
- 14,15-DHET -> 14,15-EET + H2O in the cytosol. 14,15-EET hydrolase (EC 3.3.2.10), encoded by sch:Sphch_3450.
- 15(S)-HPETE + 2 GSH -> Oxidized glutathione + 15(S)-HETE + H2O in the cytosol. Glutathione: 15-HPETE oxidoreductase (EC 1.11.1.9), encoded by mhos:CXR34_10190.
- 5(S)-HPETE + 2 GSH -> 5-HETE + H2O + Oxidized glutathione in the cytosol. Glutathione: 5-HPETE oxidoreductase (EC 1.11.1.9), encoded by mhos:CXR34_10190.

Subsystem: Arachidonic acid metabolism